Organism: Cardamine hirsuta
Source: MapMan bin assignment (PLAZA 5.0)

Genes assigned to this bin (1):
- CARHR191910

MapMan bin: Photosynthesis > photophosphorylation > chlororespiration > NADH dehydrogenase-like (NDH) complex > assembly and maintenance > assembly factor (CRR42)
Identifier: 1.1.8.1.6.9
Parent bin: Photosynthesis > photophosphorylation > chlororespiration > NADH dehydrogenase-like (NDH) complex > assembly and maintenance
